Caprolactam degradation - Brucella intermedia
KEGG pathway oin00930
Organism: Brucella intermedia (Prokaryotes > Bacteria > Alphaproteobacteria > Brucella)
Genes are placed on KEGG's reference pathway by orthology. The organism may not use every step.
Class: Metabolism > Xenobiotics biodegradation and metabolism

[Reactions]
- epsilon-Caprolactone => 6-Hydroxyhexanoic acid. epsilon-Caprolactone + H2O <=> 6-Hydroxyhexanoic acid (R03751, EC 3.1.1.17). Catalysed by gluconolactonase: IAR37_16760.
- 5-Carboxy-2-pentenoyl-CoA => (3S)-3-Hydroxyadipyl-CoA. 5-Carboxy-2-pentenoyl-CoA + H2O <=> (3S)-3-Hydroxyadipyl-CoA (R06942, EC 4.2.1.17). Catalysed by enoyl-CoA hydratase: IAR37_02690; 3-hydroxyacyl-CoA dehydrogenase / enoyl-CoA hydratase / 3-hydroxybutyryl-CoA epimerase: IAR37_15995.
- (3S)-3-Hydroxyadipyl-CoA => 3-Oxoadipyl-CoA. (3S)-3-Hydroxyadipyl-CoA + NAD+ <=> 3-Oxoadipyl-CoA + NADH + H+ (R06941, EC 1.1.1.35). Catalysed by 3-hydroxyacyl-CoA dehydrogenase / enoyl-CoA hydratase / 3-hydroxybutyryl-CoA epimerase: IAR37_15995.
- Cyclohexyl isocyanide => N-Cyclohexylformamide. N-Cyclohexylformamide <=> Cyclohexyl isocyanide + H2O (R05771, EC 4.2.1.103). Catalysed by cyclohexyl-isocyanide hydratase: IAR37_11580.
